Peroxisome - Streptococcus anginosus SA1
KEGG pathway sans04146
Organism: Streptococcus anginosus SA1 (Prokaryotes > Bacteria > Bacilli > Streptococcus)
Genes are placed on KEGG's reference pathway by orthology. The organism may not use every step.
Class: Cellular Processes > Transport and catabolism

Genes:
* DK43_09300: mevalonate kinase [K00869; EC 2.7.1.36]
* DK43_07450: isocitrate dehydrogenase [K00031; EC 1.1.1.42]
* DK43_07425: superoxide dismutase [K04564; EC 1.15.1.1]
